# Cell cycle organisation > cytokinesis > phragmoplast microtubule organization > microtubule plus-end-tracking protein (EB1)

Organism: Oryza sativa ssp. japonica
Source: MapMan bin assignment (PLAZA 5.0)

Genes assigned to this bin (2):
- LOC4349023 (microtubule-associated protein RP/EB family member 1C)
- LOC4337174 (microtubule-associated protein RP/EB family member 1A)

Identifier: 13.4.3.1
Parent bin: Cell cycle organisation > cytokinesis > phragmoplast microtubule organization
